Cocaine addiction - Symphalangus syndactylus (siamang)
KEGG pathway ssyn05030
Organism: Symphalangus syndactylus (siamang) (Eukaryotes > Animals > Mammals > Primates)
Derived from the reference map by orthology, which does not show that the pathway is active here.
Class: Human Diseases > Substance dependence

Interactions and regulation (reference wiring, genes placed by orthology):
L-Glutamate activates GRM2/GRM3.
GRM2/GRM3 activates GNAI2/GNAI1/GNAI3.
GNAI2/GNAI1/GNAI3 inhibits ADCY5.
ADCY5 activates 3',5'-Cyclic AMP.
3',5'-Cyclic AMP activates PRKACA/PRKACG/PRKACB.
Dopamine activates DRD1 and DRD2.
DRD2 activates GNAI2/GNAI1/GNAI3.
DRD1 activates GNAS/129474810 [GNAS].
GNAS/129474810 [GNAS] activates ADCY5.
Cocaine (USP) inhibits SLC6A3.
PRKACA/PRKACG/PRKACB activates CREB1 group (CREB1, ATF2, ATF4, CREB3L3, CREB3L1, CREB3L2, CREB3, CREB3L4, CREB5, ATF6B, 129488401 [ATF4]).
CREB1 group induces expression of PDYN and BDNF.
GPSM1 inhibits GNAI2/GNAI1/GNAI3.
RGS9 inhibits GNAI2/GNAI1/GNAI3.
GRIN1 group (GRIN1, GRIN2A, GRIN2B, GRIN2C, GRIN2D, GRIN3A, GRIN3B) binds DLG4.
CDK5R1 binds CDK5.
CDK5 activates DLG4 and PPP1R1B by phosphorylation.
PPP1R1B inhibits PRKACA/PRKACG/PRKACB.
The complex of JUN + FOSB induces expression of GRIA2, NFKB1/RELA and CDK5.

Genes:
MAOA (129475850): monoamine oxidase [K00274; EC 1.4.3.4]
MAOB (129476060): monoamine oxidase [K00274; EC 1.4.3.4]
TH (129490748): tyrosine 3-monooxygenase [K00501; EC 1.14.16.2]
DDC (129490561): aromatic-L-amino-acid/L-tryptophan decarboxylase [K01593; EC 4.1.1.28, 4.1.1.105]
CDK5 (129485210): (RefSeq) cyclin-dependent kinase 5 isoform X1 [K02090; EC 2.7.11.22]
NFKB1 (129492054): nuclear factor NF-kappa-B p105 subunit [K02580]
DRD1 (129485992): dopamine receptor D1 [K04144]
DRD2 (129479668): dopamine receptor D2 [K04145]
PRKACA (129460390): protein kinase A [K04345; EC 2.7.11.11]
PRKACG (129490466): protein kinase A [K04345; EC 2.7.11.11]
PRKACB (134733693): protein kinase A [K04345; EC 2.7.11.11]
BDNF (129484302): brain-derived neurotrophic factor [K04355]
ATF4 (129467650): cyclic AMP-dependent transcription factor ATF-4 [K04374]
129488401: cyclic AMP-dependent transcription factor ATF-4 [K04374]
JUN (129458421): transcription factor AP-1 [K04448]
ATF2 (129488074): cyclic AMP-dependent transcription factor ATF-2 [K04450]
GRM2 (129480937): metabotropic glutamate receptor 2 [K04605]
GRM3 (129479540): metabotropic glutamate receptor 3 [K04606]
GNAI2 (129481247): guanine nucleotide-binding protein G(i) subunit alpha [K04630]
GNAI1 (129484814): guanine nucleotide-binding protein G(i) subunit alpha [K04630]
GNAI3 (134733802): guanine nucleotide-binding protein G(i) subunit alpha [K04630]
GNAS (129474806): guanine nucleotide-binding protein G(s) subunit alpha [K04632]
129474810: guanine nucleotide-binding protein G(s) subunit alpha [K04632]
RELA (129469920): transcription factor p65 [K04735]
SLC6A3 (129464832): solute carrier family 6 (neurotransmitter transporter, dopamine) member 3 [K05036]
GRIA2 (129481173): glutamate receptor 2 [K05198]
GRIN1 (129478636): glutamate receptor ionotropic, NMDA 1 [K05208]
GRIN2A (129462600): glutamate receptor ionotropic, NMDA 2A [K05209]
GRIN2B (129483325): glutamate receptor ionotropic, NMDA 2B [K05210]
GRIN2C (129463094): glutamate receptor ionotropic, NMDA 2C [K05211]
GRIN2D (129459268): glutamate receptor ionotropic, NMDA 2D [K05212]
GRIN3A (129479087): glutamate receptor ionotropic, NMDA 3A [K05213]
GRIN3B (129465266): glutamate receptor ionotropic, NMDA 3B [K05214]
CREB1 (129488339): cyclic AMP-responsive element-binding protein 1 [K05870]
ADCY5 (129471707): adenylate cyclase 5 [K08045; EC 4.6.1.1]
SLC18A2 (129465600): MFS transporter, DHA1 family, solute carrier family 18 (vesicular amine transporter), member A1/2 [K08155]
SLC18A1 (129491786): MFS transporter, DHA1 family, solute carrier family 18 (vesicular amine transporter), member A1/2 [K08155]
FOSB (129466997): protein FosB [K09029]
CREB5 (129490105): cyclic AMP-responsive element-binding protein 5 [K09047]
CREB3L3 (129465340): cyclic AMP-responsive element-binding protein 3 [K09048]
CREB3L1 (129483878): cyclic AMP-responsive element-binding protein 3 [K09048]
CREB3L2 (129485054): cyclic AMP-responsive element-binding protein 3 [K09048]
CREB3 (129490185): cyclic AMP-responsive element-binding protein 3 [K09048]
CREB3L4 (134734346): cyclic AMP-responsive element-binding protein 3 [K09048]
ATF6B (129473322): cyclic AMP-dependent transcription factor ATF-6 beta [K09049]
CDK5R1 (129470457): (RefSeq) cyclin-dependent kinase 5 activator 1 isoform X1 [K11716]
DLG4 (129470621): (RefSeq) disks large homolog 4 isoform X1 [K11828]
RGS9 (129469820): regulator of G-protein signaling 9 [K13765]
PPP1R1B (129470346): protein phosphatase 1 regulatory subunit 1B [K15494]
GPSM1 (129478686): G-protein signaling modulator 1 [K15839]
PDYN (129474289): proenkephalin B (prodynorphin) [K15840]
